O-Antigen nucleotide sugar biosynthesis - Brassica oleracea (wild cabbage)
KEGG pathway boe00541
Organism: Brassica oleracea (wild cabbage) (Eukaryotes > Plants > Eudicots > Mustard family)
Projected from a reference pathway through KEGG orthologs, so not all of it need apply to this organism.
Class: Metabolism > Glycan biosynthesis and metabolism

[UDP-L-Rha biosynthesis, UDP-Glc => UDP-L-Rha (module M01021, complete in this genome)]
Step 1: UDP-glucose => UDP-4-dehydro-6-deoxy-D-glucose. UDP-glucose <=> UDP-4-dehydro-6-deoxy-D-glucose + H2O (R00293, EC 4.2.1.76). Catalysed by UDP-glucose 4,6-dehydratase: 106295246.
Step 2: UDP-4-dehydro-6-deoxy-D-glucose <=> UDP-4-keto-rhamnose (R08704, EC 1.1.1.-, 5.1.3.-). Catalysed by 3,5-epimerase/4-reductase: 106292668, 106312864.
Step 3: UDP-4-keto-rhamnose => UDP-L-rhamnose. UDP-4-keto-rhamnose + NADPH + H+ <=> UDP-L-rhamnose + NADP+ (R08705, EC 1.1.1.-). Catalysed by 3,5-epimerase/4-reductase: 106292668, 106312864.

[CMP-KDO biosynthesis, ribulose-5P => CMP-KDO (module M00063, partly present)]
Step 1: D-Ribulose 5-phosphate <=> D-Arabinose 5-phosphate. D-Arabinose 5-phosphate <=> D-Ribulose 5-phosphate (R01530, EC 5.3.1.13). Catalysed by arabinose-5-phosphate isomerase: 106309129, 106336994.
Step 2: D-Arabinose 5-phosphate => 3-Deoxy-D-manno-octulosonate 8-phosphate. 3-Deoxy-D-manno-octulosonate 8-phosphate + Orthophosphate <=> Phosphoenolpyruvate + D-Arabinose 5-phosphate + H2O (R03254, EC 2.5.1.55). Catalysed by 2-dehydro-3-deoxyphosphooctonate aldolase (KDO 8-P synthase): 106300861, 106325393.
Step 3: 3-Deoxy-D-manno-octulosonate 8-phosphate => 3-Deoxy-D-manno-octulosonate. Reaction R03350. No gene is listed for this step.
Step 4: 3-Deoxy-D-manno-octulosonate => CMP-3-deoxy-D-manno-octulosonate. CTP + 3-Deoxy-D-manno-octulosonate <=> Diphosphate + CMP-3-deoxy-D-manno-octulosonate (R03351, EC 2.7.7.38). Catalysed by 3-deoxy-manno-octulosonate cytidylyltransferase (CMP-KDO synthetase): 106298367, 106302290, 106331565.

[Further reactions]
* UDP-glucose => UDP-glucuronate. UDP-glucose + H2O + 2 NAD+ <=> UDP-glucuronate + 2 NADH + 2 H+ (R00286, EC 1.1.1.22). Catalysed by UDPglucose 6-dehydrogenase: 106294726, 106318620, 106319126, 106319868, 106329139, 106342405.
* GDP-4-dehydro-6-deoxy-D-mannose => GDP-L-fucose. GDP-L-fucose + NADP+ <=> GDP-4-dehydro-6-deoxy-D-mannose + NADPH + H+ (R05692, EC 1.1.1.271). Catalysed by GDP-L-fucose synthase: 106296319, 106320147.
* D-Mannose 1-phosphate <=> GDP-mannose. GTP + D-Mannose 1-phosphate <=> Diphosphate + GDP-mannose (R00885, EC 2.7.7.13). Catalysed by mannose-1-phosphate guanylyltransferase: 106298205, 106300126, 106304413, 106322816, 106336117, 106339564, 106342006, 106342989.
* Ferricytochrome b5 => Ferrocytochrome b5. NADH + 2 Ferricytochrome b5 <=> NAD+ + 2 Ferrocytochrome b5 + H+ (R00100, EC 1.6.2.2). Catalysed by cytochrome-b5 reductase: 106319396, 106322716, 106328776, 106332790.
* D-Glucose 1-phosphate <=> UDP-glucose. UTP + D-Glucose 1-phosphate <=> Diphosphate + UDP-glucose (R00289, EC 2.7.7.64, 2.7.7.9). Catalysed by UTP--glucose-1-phosphate uridylyltransferase: 106295603, 106316733, 106335267, 106343185; UDP-sugar pyrophosphorylase: 106307311, 106336398; UTP---glucose-1-phosphate uridylyltransferase: 106311908.
* N-Acetyl-alpha-D-glucosamine 1-phosphate => UDP-N-acetyl-alpha-D-glucosamine. UTP + N-Acetyl-alpha-D-glucosamine 1-phosphate <=> Diphosphate + UDP-N-acetyl-alpha-D-glucosamine (R00416, EC 2.7.7.23). Catalysed by UDP-N-acetylglucosamine/UDP-N-acetylgalactosamine diphosphorylase: 106325266, 106336675, 106343369.

[Modules complete in this genome]
* UDP-L-Rha biosynthesis, UDP-Glc => UDP-L-Rha (M01021)
